proanthocyanidins biosynthesis from flavanols

Organism: Camptotheca acuminata
Source: CacuminataCyc enzyme list, placed on PMN pathways by enzyme name (computationally predicted pathway/genome database)

Identifier: PWY-641
Pathway class: Proanthocyanidin Biosynthesis
Linked pathways: an anthocyanidin -> anthocyanin biosynthesis; (2R,3S,4S)-leucocyanidin -> leucopelargonidin and leucocyanidin biosynthesis; (2R,3S,4S)-leucopelargonidin -> leucopelargonidin and leucocyanidin biosynthesis
Evidence in the reference record: experimental
References: PMID 12376625, 12368498, 11549766, 11283341

Summary (from the reference record of this pathway):
Proanthocyanin biosynthesis occurs in Arabidopsis mainly in the seed coat. Proanthocyanidin is a condensed tannin, or polymeric flavonol.

Steps:
1. a (2R,3S,4S)-leucoanthocyanidin + 2-oxoglutarate + dioxygen => a (4S)- 2,3-dehydroflavan-3,4-diol + succinate + CO2 + H2O (EC 1.14.20.4; RXN-18348)
   enzyme: Anthocyanidin synthase, encoded by CACGENE26731, CACGENE10104, CACGENE13011, CACGENE14571, CACGENE19465, CACGENE19467, CACGENE00933, CACGENE00935, CACGENE21024, CACGENE21834
2. a (4S)- 2,3-dehydroflavan-3,4-diol + H+ => an anthocyanidin with a 3-hydroxy group + H2O (RXN-18349; spontaneous)
3. an anthocyanidin with a 3-hydroxy group + 2 NAD(P)H + H+ => a (2R,3R)-flavan-3-ol + 2 NAD(P)+ (EC 1.3.1.77; RXN-10693)
   enzyme: anthocyanidin reductase, encoded by CACGENE03417
4. a (2R,3R)-flavan-3-ol + UDP-α-D-glucose => a (2R,3R)-flavan-3-ol-3'-O-glucoside + UDP + H+ (EC 2.4.1; RXN-17698)
   no enzyme is linked to this step in the database
5. a (2R,3S,4S)-leucoanthocyanidin + NADPH + H+ => a (2R,3S)-flavan-3-ol + NADP+ + H2O (EC 1.17.1.3; RXN-10692)
   enzyme: leucoanthocyanidin reductase, encoded by CACGENE17093, CACGENE06056
6. a (2R,3S)-flavan-3-ol + UDP-α-D-glucose => a (2R,3S)-flavan-3-ol-3'-O-glucoside + UDP + H+ (EC 2.4.1; RXN-17699)
   no enzyme is linked to this step in the database
7. a (2R,3R)-flavan-3-ol-3'-O-glucoside + a (2R,3S)-flavan-3-ol-3'-O-glucoside + dioxygen => a proanthocyanidin + 2 H2O + 2 β-D-glucopyranose (RXN-10691)
   no enzyme is linked to this step in the database
   follows step 4

Genes (13): CACGENE26731, CACGENE10104, CACGENE13011, CACGENE14571, CACGENE19465, CACGENE19467, CACGENE00933, CACGENE00935, CACGENE21024, CACGENE21834, CACGENE03417, CACGENE17093, CACGENE06056
